Ldb3
Organism: Rattus norvegicus (translated from human by orthology)
Evidence: text mining, prediction, high-throughput screens or automatic expansion of pathway diagrams; not curated as such by hand
Identifier: A0A096MJ01

Text-mined or predicted regulation:
Transcription factors without a cited paper, each regulates transcription of Ldb3: A0A8I5ZMQ8, Ets1, Foxa1, Foxp1, Mitf, Tfap2c [PAZAR, DoRothEA confidence D]; Esr1, Spi1 [HOCOMOCO, PAZAR, DoRothEA confidence C]; Etv1, Hsf1 [ReMap, DoRothEA confidence D]